L-threonine biosynthesis in Rathayibacter caricis DSM 15933

Class: Amino-acid biosynthesis. Proteins placed by automatic annotation (unreviewed entries).

Sub-pathway: L-threonine from L-aspartate
Step 1 of 5: aspartate kinase (EC 2.7.2.4). Genes: C1I63_17645 (A0A2T4UY48)
  L-aspartate + ATP = 4-phospho-L-aspartate + ADP [RHEA:23776]
Step 2 of 5: aspartate-semialdehyde dehydrogenase (EC 1.2.1.11). Genes: asd (C1I63_17640, A0A2T4UY79)
  L-aspartate 4-semialdehyde + phosphate + NADP(+) = 4-phospho-L-aspartate + NADPH + H(+) [RHEA:24284]
Step 3 of 5: homoserine dehydrogenase (EC 1.1.1.3). Genes: C1I63_11860 (A0A2T4UVC0)
  L-homoserine + NAD(+) = L-aspartate 4-semialdehyde + NADH + H(+) [RHEA:15757]
  L-homoserine + NADP(+) = L-aspartate 4-semialdehyde + NADPH + H(+) [RHEA:15761]
Step 4 of 5: homoserine kinase (EC 2.7.1.39). Genes: thrB (C1I63_11870, A0A2T4UVA8)
  L-homoserine + ATP = O-phospho-L-homoserine + ADP + H(+) [RHEA:13985]
Step 5 of 5: threonine synthase (EC 4.2.3.1). Genes: C1I63_11865 (A0A2T4UVC6)
  O-phospho-L-homoserine + H2O = L-threonine + phosphate [RHEA:10840]
